Complex: Predicted complex ADM-CALU-WNT1
Organism: Homo sapiens
Complex Portal accession: CPX-14905

Components:
- CALU (Calumenin, UniProt O43852)
- WNT1 (Proto-oncogene Wnt-1, UniProt P04628)
- ADM (Pro-adrenomedullin, UniProt P35318)

hu.MAP: huMAP3_13740.1
Evidence: machine learning method evidence used in automatic assertion (ECO:0008004)